# Various types of N-glycan biosynthesis - Odobenus rosmarus divergens (Pacific walrus)
KEGG pathway oro00513
Organism: Odobenus rosmarus divergens (Pacific walrus) (Eukaryotes > Animals > Mammals > Carnivora)
Projected from a reference pathway through KEGG orthologs, so not all of it need apply to this organism.
Class: Metabolism > Glycan biosynthesis and metabolism

Reactions:
(Glc)3 (GlcNAc)2 (Man)9 (PP-Dol)1 + Protein asparagine => Dolichyl diphosphate + (Glc)3 (GlcNAc)2 (Man)9 (Asn)1. Protein asparagine + G00008 <=> Dolichyl diphosphate + G00009 (R05976, EC 2.4.99.18). Catalysed by dolichyl-diphosphooligosaccharide---protein glycosyltransferase: STT3A (101363111), STT3B (101377932); dolichyl-diphosphooligosaccharide---protein glycosyltransferase subunit 1 (ribophorin I): RPN1 (101363389); dolichyl-diphosphooligosaccharide---protein glycosyltransferase subunit 2 (ribophorin II): RPN2 (101367398); dolichyl-diphosphooligosaccharide---protein glycosyltransferase subunit DAD1/OST2: DAD1 (101371584); dolichyl-diphosphooligosaccharide---protein glycosyltransferase subunit DDOST/WBP1: DDOST (101381782); dolichyl-diphosphooligosaccharide---protein glycosyltransferase subunit MAGT1/TUSC3: TUSC3 (101365352), MAGT1 (101378203); oligosaccharyltransferase complex subunit OSTC: OSTC (101373478); transmembrane protein 258: TMEM258 (101365838); dolichyl-diphosphooligosaccharide--protein glycosyltransferase subunit KCP2: KRTCAP2 (101368830).
(GlcNAc)2 (Man)9 (Asn)1 => (GlcNAc)2 (Man)8 (Asn)1. H2O + G00011 <=> D-Mannose + G10694 (R06722, EC 3.2.1.209). Catalysed by endoplasmic reticulum Man9GlcNAc2 1,2-alpha-mannosidase: 101377733, 101380090, 101380385.
(GlcNAc)2 (Man)8 (Asn)1 => (GlcNAc)2 (Man)5 (Asn)1. G10694 + 3 H2O <=> G00012 + 3 D-Mannose (R12479, EC 3.2.1.113). Catalysed by mannosyl-oligosaccharide alpha-1,2-mannosidase: MAN1A2 (101364359), MAN1A1 (101378145), MAN1C1 (101382672).
(GlcNAc)2 (Man)5 (Asn)1 => (GlcNAc)3 (Man)5 (Asn)1. UDP-N-acetyl-D-glucosamine + G00012 <=> UDP + G00013 (R05983, EC 2.4.1.101). Catalysed by alpha-1,3-mannosyl-glycoprotein beta-1,2-N-acetylglucosaminyltransferase: MGAT1 (101375424).
(GlcNAc)3 (Man)5 (Asn)1 => (GlcNAc)3 (Man)3 (Asn)1. G00013 + 2 H2O <=> G00014 + 2 alpha-D-Mannose (R05984, EC 3.2.1.114). Catalysed by alpha-mannosidase II: MAN2A1 (101368244), MAN2A2 (101371875).
(GlcNAc)3 (Man)3 (Asn)1 => (GlcNAc)4 (Man)3 (Asn)1. UDP-N-acetyl-D-glucosamine + G00014 <=> UDP + G00015 (R05985, EC 2.4.1.143). Catalysed by alpha-1,6-mannosyl-glycoprotein beta-1,2-N-acetylglucosaminyltransferase: MGAT2 (101382060).
(GlcNAc)4 (Man)3 (Asn)1 => Core fucose. GDP-L-fucose + G00015 <=> GDP + Core fucose (R05988, EC 2.4.1.68). Catalysed by glycoprotein 6-alpha-L-fucosyltransferase: FUT8 (101385771).
Core fucose => (Gal)2 (GlcNAc)4 (LFuc)1 (Man)3 (Asn)1. 2 UDP-D-galactose + Core fucose <=> 2 UDP + G00017 (R05989, EC 2.4.1.38). Catalysed by beta-1,4-galactosyltransferase 1: B4GALT1 (101362571); beta-1,4-galactosyltransferase 2: B4GALT2 (101364688); beta-1,4-galactosyltransferase 3: B4GALT3 (101366805).
(GlcNAc)3 (Man)3 (Asn)1 => (GlcNAc)3 (LFuc)1 (Man)3 (Asn)1. GDP-L-fucose + G00014 <=> GDP + G10770 (R09319, EC 2.4.1.68). Catalysed by glycoprotein 6-alpha-L-fucosyltransferase: FUT8.
(Gal)1 (GlcNAc)3 (LFuc)1 (Man)3 (Asn)1 => (Gal)1 (GlcNAc)2 (LFuc)1 (Man)3 (Asn)1. G13057 + H2O <=> N-Acetyl-D-glucosamine + G13058 (R09323, EC 3.2.1.52). Catalysed by hexosaminidase: HEXD (101370330).
UDP-N-acetyl-D-glucosamine + N-Acetyl-D-glucosaminyldiphosphodolichol <=> UDP + N,N'-Chitobiosyldiphosphodolichol (R05970, EC 2.4.1.141). Catalysed by beta-1,4-N-acetylglucosaminyltransferase: ALG13 (101366864); beta-1,4-N-acetylglucosaminyltransferase: ALG14 (101366876).
GDP-D-mannose + N,N'-Chitobiosyldiphosphodolichol <=> GDP + G00003 (R05972, EC 2.4.1.142). Catalysed by beta-1,4-mannosyltransferase: ALG1 (101374118).
GDP-D-mannose + G00003 <=> GDP + G00004 (R05973, EC 2.4.1.132). Catalysed by alpha-1,3/alpha-1,6-mannosyltransferase: ALG2 (101379758).
UDP-N-acetyl-D-glucosamine + G00015 <=> UDP + G00020 (R05987, EC 2.4.1.145). Catalysed by alpha-1,3-mannosylglycoprotein beta-1,4-N-acetylglucosaminyltransferase A/B: MGAT4A (101374303), MGAT4D (101374424), MGAT4B (101378211).
G00005 + GDP-D-mannose <=> G10526 + GDP (R06127, EC 2.4.1.131). Catalysed by alpha-1,2-mannosyltransferase: ALG11 (101375850).
G10526 + GDP-D-mannose <=> G00006 + GDP (R06128, EC 2.4.1.131). Catalysed by alpha-1,2-mannosyltransferase: ALG11.
GDP-D-mannose + G00004 <=> GDP + G00005 (R06238, EC 2.4.1.257). Catalysed by alpha-1,3/alpha-1,6-mannosyltransferase: ALG2.
Dolichyl phosphate D-mannose + G00006 <=> Dolichyl phosphate + G10595 (R06258, EC 2.4.1.258). Catalysed by alpha-1,3-mannosyltransferase: ALG3 (101377982).
Dolichyl phosphate D-mannose + G10596 <=> Dolichyl phosphate + G10597 (R06260, EC 2.4.1.260). Catalysed by alpha-1,6-mannosyltransferase: ALG12 (101363058).
Dolichyl phosphate D-mannose + G10597 <=> Dolichyl phosphate + G00007 (R06261, EC 2.4.1.261). Catalysed by alpha-1,2-mannosyltransferase: ALG9 (101363962).

Interactions and regulation (reference wiring, genes placed by orthology):
Key: -> activation, -| inhibition, => induced expression, =| repressed expression, --- binding, -+- dissociation, ..> indirect effect, -/- lost interaction, ... state change.
101377733 [MAN1B]/101380090 [MAN1B]/101380385 [MAN1B] is linked to MAN1A2/MAN1A1/MAN1C1 (relation type not given)
MAN1A2/MAN1A1/MAN1C1 is linked to MGAT1 (relation type not given)
MGAT1 is linked to MAN2A1/MAN2A2 (relation type not given)
MAN2A1/MAN2A2 is linked to MGAT2 (relation type not given)

Other genes on the map:
ST3GAL3 (101366681): CMP-N-acetylneuraminate-beta-1,4-galactoside alpha-2,3-sialyltransferase isoform X1 [K00781; EC 2.4.3.6]
B4GALNT3 (101376959): beta-1,4-N-acetylgalactosaminyltransferase 3 [K09656; EC 2.4.1.244]
B4GALNT4 (101362933): N-acetyl-beta-glucosaminyl-glycoprotein 4-beta-N-acetylgalactosaminyltransferase 1 [K09657; EC 2.4.1.244]
CHST8 (101368937): carbohydrate 4-sulfotransferase 8 [K09672; EC 2.8.2.-]
CHST9 (101367295): carbohydrate 4-sulfotransferase 9 [K09673; EC 2.8.2.-]
HEXB (101372553): beta-hexosaminidase subunit beta [K12373; EC 3.2.1.52]
HEXA (101380281): beta-hexosaminidase subunit alpha isoform X1 [K12373; EC 3.2.1.52]
MGAT4C (101369336): alpha-1,3-mannosyl-glycoprotein 4-beta-N-acetylglucosaminyltransferase C isoform X2 [K13748; EC 2.4.1.201, 2.4.1.145]

Modules complete in this genome:
N-glycosylation by oligosaccharyltransferase (M00072)
